Hexose metabolism in Enterobacter genomosp. O

Class: Carbohydrate metabolism. Proteins placed by automatic annotation (unreviewed entries).

Member: aldose 1-epimerase (EC 5.1.3.3). Genes: galM (AWI28_13615, A0A0X4ES90)
  alpha-D-glucose = beta-D-glucose [RHEA:10264]
